Pathway: Fluorobenzoate degradation - Polynucleobacter sp. SHI2
KEGG pathway poly00364
Organism: Polynucleobacter sp. SHI2 (Prokaryotes > Bacteria > Betaproteobacteria > Polynucleobacter)
Derived from the reference map by orthology, which does not show that the pathway is active here.
Class: Metabolism > Xenobiotics biodegradation and metabolism

[Reactions]
* 5-Fluoromuconolactone => 2-Maleylacetate. 5-Fluoromuconolactone + H2O <=> 2-Maleylacetate + Hydrofluoric acid (R08120, EC 3.1.1.45). Catalysed by carboxymethylenebutenolidase: PSHI2_01980, PSHI2_09420.
* 4-Fluoromuconolactone => 2-Maleylacetate. 4-Fluoromuconolactone + H2O <=> 2-Maleylacetate + Hydrofluoric acid (R08121, EC 3.1.1.45). Catalysed by carboxymethylenebutenolidase: PSHI2_01980, PSHI2_09420.
